# Lipid metabolism > fatty acid biosynthesis > mitochondrial fatty acid synthase (mtFAS) system

Organism: Quercus lobata
Source: MapMan bin assignment (PLAZA 5.0)

Lipid metabolism > fatty acid biosynthesis > mitochondrial fatty acid synthase (mtFAS) system > acyl carrier protein (mtACP) (3):
QL04p026136 MTACP2 MTACP3

Lipid metabolism > fatty acid biosynthesis > mitochondrial fatty acid synthase (mtFAS) system > phosphopantetheinyl transferase (mtPPT) (1):
- QL05p009399

Lipid metabolism > fatty acid biosynthesis > mitochondrial fatty acid synthase (mtFAS) system > malonyl-CoA:ACP transacylase (MCAT) (1):
- EMB3147 (Acyl-carrier-protein S-malonyltransferase)

Lipid metabolism > fatty acid biosynthesis > mitochondrial fatty acid synthase (mtFAS) system > hydroxyacyl-ACP dehydratase (mtHD) (1):
- LOC115952527 (hydroxyacyl-thioester dehydratase type-like protein)

Lipid metabolism > fatty acid biosynthesis > mitochondrial fatty acid synthase (mtFAS) system > enoyl-ACP reductase (mtER) (1):
- QL01p035526

Identifier: 5.1.5
Parent bin: Lipid metabolism > fatty acid biosynthesis
Child terms with annotated genes: Lipid metabolism > fatty acid biosynthesis > mitochondrial fatty acid synthase (mtFAS) system > acyl carrier protein (mtACP) (3); Lipid metabolism > fatty acid biosynthesis > mitochondrial fatty acid synthase (mtFAS) system > phosphopantetheinyl transferase (mtPPT) (1); Lipid metabolism > fatty acid biosynthesis > mitochondrial fatty acid synthase (mtFAS) system > malonyl-CoA:ACP transacylase (MCAT) (1); Lipid metabolism > fatty acid biosynthesis > mitochondrial fatty acid synthase (mtFAS) system > hydroxyacyl-ACP dehydratase (mtHD) (1); Lipid metabolism > fatty acid biosynthesis > mitochondrial fatty acid synthase (mtFAS) system > enoyl-ACP reductase (mtER) (1)
